Organism: Kalanchoe marnieriana
Source: PlantRegMap (part 2 of 8)
Method: promoter scan with the factor's binding motif, no further support

Genes with the motif in their promoter, continued:
Kalax.0031s0074, Kalax.0031s0081, Kalax.0031s0082, Kalax.0031s0083, Kalax.0031s0084, Kalax.0031s0089, Kalax.0031s0090, Kalax.0031s0092, Kalax.0031s0097, Kalax.0031s0098, Kalax.0031s0104, Kalax.0031s0108, Kalax.0031s0116, Kalax.0031s0125, Kalax.0031s0126, Kalax.0031s0127, Kalax.0031s0128, Kalax.0031s0129, Kalax.0031s0136, Kalax.0031s0147, Kalax.0032s0007, Kalax.0032s0010, Kalax.0032s0011, Kalax.0032s0027, Kalax.0032s0029,
Kalax.0032s0033, Kalax.0032s0036, Kalax.0032s0043, Kalax.0032s0044, Kalax.0032s0048, Kalax.0032s0052, Kalax.0032s0053, Kalax.0032s0054, Kalax.0032s0059, Kalax.0032s0060, Kalax.0032s0062, Kalax.0032s0067, Kalax.0032s0068, Kalax.0032s0071, Kalax.0032s0076, Kalax.0032s0079, Kalax.0032s0082, Kalax.0032s0083, Kalax.0032s0096, Kalax.0032s0098, Kalax.0032s0099, Kalax.0032s0103, Kalax.0032s0105, Kalax.0032s0107, Kalax.0032s0120,
Kalax.0032s0127, Kalax.0032s0128, Kalax.0032s0143, Kalax.0032s0148, Kalax.0032s0152, Kalax.0032s0153, Kalax.0032s0160, Kalax.0032s0165, Kalax.0032s0166, Kalax.0033s0001, Kalax.0033s0002, Kalax.0033s0008, Kalax.0033s0012, Kalax.0033s0013, Kalax.0033s0020, Kalax.0033s0024, Kalax.0033s0025, Kalax.0033s0033, Kalax.0033s0036, Kalax.0033s0037, Kalax.0033s0043, Kalax.0033s0045, Kalax.0033s0053, Kalax.0033s0056, Kalax.0033s0057,
Kalax.0033s0058, Kalax.0033s0059, Kalax.0033s0066, Kalax.0033s0077, Kalax.0033s0078, Kalax.0033s0080, Kalax.0033s0086, Kalax.0033s0089, Kalax.0033s0100, Kalax.0033s0114, Kalax.0033s0117, Kalax.0033s0121, Kalax.0033s0122, Kalax.0033s0123, Kalax.0033s0124, Kalax.0033s0134, Kalax.0033s0141, Kalax.0033s0143, Kalax.0033s0144, Kalax.0033s0147, Kalax.0033s0151, Kalax.0033s0152, Kalax.0033s0153, Kalax.0034s0003, Kalax.0034s0012,
Kalax.0034s0018, Kalax.0034s0023, Kalax.0034s0028, Kalax.0034s0029, Kalax.0034s0039, Kalax.0034s0047, Kalax.0034s0050, Kalax.0034s0051, Kalax.0034s0052, Kalax.0034s0054, Kalax.0034s0058, Kalax.0034s0060, Kalax.0034s0061, Kalax.0034s0062, Kalax.0034s0067, Kalax.0034s0074, Kalax.0034s0076, Kalax.0034s0077, Kalax.0034s0086, Kalax.0034s0089, Kalax.0034s0092, Kalax.0034s0093, Kalax.0034s0110, Kalax.0034s0113, Kalax.0034s0114,
Kalax.0034s0120, Kalax.0034s0123, Kalax.0034s0133, Kalax.0034s0140, Kalax.0034s0141, Kalax.0034s0144, Kalax.0034s0147, Kalax.0034s0149, Kalax.0034s0150, Kalax.0034s0151, Kalax.0034s0153, Kalax.0034s0154, Kalax.0034s0155, Kalax.0034s0156, Kalax.0034s0157, Kalax.0034s0158, Kalax.0034s0160, Kalax.0034s0163, Kalax.0034s0164, Kalax.0034s0170, Kalax.0034s0171, Kalax.0034s0172, Kalax.0034s0173, Kalax.0034s0179, Kalax.0034s0180,
Kalax.0034s0181, Kalax.0034s0182, Kalax.0034s0186, Kalax.0034s0187, Kalax.0034s0189, Kalax.0034s0191, Kalax.0034s0194, Kalax.0035s0004, Kalax.0035s0007, Kalax.0035s0011, Kalax.0035s0013, Kalax.0035s0018, Kalax.0035s0019, Kalax.0035s0023, Kalax.0035s0024, Kalax.0035s0030, Kalax.0035s0032, Kalax.0035s0036, Kalax.0035s0037, Kalax.0035s0039, Kalax.0035s0041, Kalax.0035s0042, Kalax.0035s0043, Kalax.0035s0044, Kalax.0035s0046,
Kalax.0035s0048, Kalax.0035s0051, Kalax.0035s0064, Kalax.0035s0067, Kalax.0035s0071, Kalax.0035s0085, Kalax.0035s0086, Kalax.0035s0087, Kalax.0035s0088, Kalax.0035s0091, Kalax.0035s0093, Kalax.0035s0094, Kalax.0035s0095, Kalax.0035s0098, Kalax.0035s0102, Kalax.0035s0105, Kalax.0035s0112, Kalax.0035s0114, Kalax.0035s0118, Kalax.0035s0119, Kalax.0035s0120, Kalax.0035s0121, Kalax.0035s0128, Kalax.0035s0131, Kalax.0035s0137,
Kalax.0036s0003, Kalax.0036s0007, Kalax.0036s0009, Kalax.0036s0011, Kalax.0036s0015, Kalax.0036s0016, Kalax.0036s0017, Kalax.0036s0019, Kalax.0036s0020, Kalax.0036s0022, Kalax.0036s0023, Kalax.0036s0036, Kalax.0036s0037, Kalax.0036s0051, Kalax.0036s0055, Kalax.0036s0056, Kalax.0036s0057, Kalax.0036s0058, Kalax.0036s0059, Kalax.0036s0062, Kalax.0036s0067, Kalax.0036s0071, Kalax.0036s0076, Kalax.0036s0077, Kalax.0036s0084,
Kalax.0036s0085, Kalax.0036s0086, Kalax.0036s0092, Kalax.0036s0095, Kalax.0036s0098, Kalax.0036s0103, Kalax.0036s0106, Kalax.0036s0112, Kalax.0036s0115, Kalax.0036s0116, Kalax.0036s0120, Kalax.0036s0130, Kalax.0036s0136, Kalax.0036s0137, Kalax.0036s0138, Kalax.0036s0139, Kalax.0036s0147, Kalax.0036s0150, Kalax.0036s0151, Kalax.0036s0152, Kalax.0036s0163, Kalax.0036s0164, Kalax.0036s0165, Kalax.0036s0166, Kalax.0037s0002,
Kalax.0037s0008, Kalax.0037s0011, Kalax.0037s0014, Kalax.0037s0034, Kalax.0037s0042, Kalax.0037s0044, Kalax.0037s0049, Kalax.0037s0051, Kalax.0037s0055, Kalax.0037s0057, Kalax.0037s0058, Kalax.0037s0061, Kalax.0037s0063, Kalax.0037s0065, Kalax.0037s0068, Kalax.0037s0069, Kalax.0037s0074, Kalax.0037s0089, Kalax.0037s0096, Kalax.0037s0097, Kalax.0037s0098, Kalax.0037s0099, Kalax.0037s0101, Kalax.0037s0103, Kalax.0037s0104,
Kalax.0037s0105, Kalax.0037s0106, Kalax.0037s0112, Kalax.0037s0113, Kalax.0037s0114, Kalax.0037s0122, Kalax.0037s0123, Kalax.0037s0125, Kalax.0037s0126, Kalax.0037s0127, Kalax.0037s0131, Kalax.0037s0142, Kalax.0037s0143, Kalax.0037s0146, Kalax.0037s0147, Kalax.0037s0149, Kalax.0037s0152, Kalax.0037s0153, Kalax.0038s0004, Kalax.0038s0005, Kalax.0038s0008, Kalax.0038s0021, Kalax.0038s0023, Kalax.0038s0025, Kalax.0038s0036,
Kalax.0038s0038, Kalax.0038s0039, Kalax.0038s0041, Kalax.0038s0051, Kalax.0038s0056, Kalax.0038s0057, Kalax.0038s0058, Kalax.0038s0060, Kalax.0038s0066, Kalax.0038s0068, Kalax.0038s0071, Kalax.0038s0079, Kalax.0038s0085, Kalax.0038s0089, Kalax.0038s0093, Kalax.0038s0098, Kalax.0038s0099, Kalax.0038s0102, Kalax.0038s0108, Kalax.0038s0110, Kalax.0038s0120, Kalax.0038s0124, Kalax.0038s0128, Kalax.0038s0135, Kalax.0038s0136,
Kalax.0038s0139, Kalax.0038s0141, Kalax.0038s0142, Kalax.0038s0143, Kalax.0038s0145, Kalax.0038s0159, Kalax.0038s0162, Kalax.0038s0164, Kalax.0038s0165, Kalax.0038s0166, Kalax.0038s0168, Kalax.0038s0169, Kalax.0038s0172, Kalax.0038s0177, Kalax.0038s0179, Kalax.0038s0181, Kalax.0038s0183, Kalax.0038s0184, Kalax.0039s0002, Kalax.0039s0004, Kalax.0039s0008, Kalax.0039s0010, Kalax.0039s0019, Kalax.0039s0023, Kalax.0039s0027,
Kalax.0039s0029, Kalax.0039s0032, Kalax.0039s0033, Kalax.0039s0034, Kalax.0039s0037, Kalax.0039s0038, Kalax.0039s0040, Kalax.0039s0041, Kalax.0039s0048, Kalax.0039s0051, Kalax.0039s0052, Kalax.0039s0057, Kalax.0039s0060, Kalax.0039s0063, Kalax.0039s0068, Kalax.0039s0072, Kalax.0039s0077, Kalax.0039s0078, Kalax.0039s0080, Kalax.0039s0082, Kalax.0039s0091, Kalax.0039s0093, Kalax.0039s0095, Kalax.0039s0097, Kalax.0039s0098,
Kalax.0039s0099, Kalax.0039s0107, Kalax.0039s0108, Kalax.0039s0110, Kalax.0039s0113, Kalax.0039s0116, Kalax.0039s0120, Kalax.0039s0131, Kalax.0039s0132, Kalax.0039s0135, Kalax.0039s0138, Kalax.0039s0140, Kalax.0039s0141, Kalax.0039s0144, Kalax.0039s0147, Kalax.0039s0158, Kalax.0039s0161, Kalax.0039s0163, Kalax.0039s0164, Kalax.0039s0165, Kalax.0039s0168, Kalax.0039s0169, Kalax.0039s0173, Kalax.0039s0175, Kalax.0039s0180,
Kalax.0039s0183, Kalax.0039s0186, Kalax.0040s0003, Kalax.0040s0008, Kalax.0040s0012, Kalax.0040s0014, Kalax.0040s0021, Kalax.0040s0023, Kalax.0040s0027, Kalax.0040s0030, Kalax.0040s0032, Kalax.0040s0036, Kalax.0040s0039, Kalax.0040s0046, Kalax.0040s0048, Kalax.0040s0049, Kalax.0040s0054, Kalax.0040s0055, Kalax.0040s0058, Kalax.0040s0063, Kalax.0040s0064, Kalax.0040s0069, Kalax.0040s0073, Kalax.0040s0076, Kalax.0040s0080,
Kalax.0040s0085, Kalax.0040s0088, Kalax.0040s0089, Kalax.0040s0091, Kalax.0040s0092, Kalax.0040s0099, Kalax.0040s0105, Kalax.0040s0108, Kalax.0040s0109, Kalax.0040s0110, Kalax.0040s0112, Kalax.0040s0117, Kalax.0040s0119, Kalax.0040s0121, Kalax.0040s0123, Kalax.0041s0004, Kalax.0041s0013, Kalax.0041s0039, Kalax.0041s0040, Kalax.0041s0042, Kalax.0041s0043, Kalax.0041s0048, Kalax.0041s0054, Kalax.0041s0055, Kalax.0041s0057,
Kalax.0041s0062, Kalax.0041s0063, Kalax.0041s0068, Kalax.0041s0071, Kalax.0041s0072, Kalax.0041s0074, Kalax.0041s0076, Kalax.0041s0078, Kalax.0041s0079, Kalax.0041s0083, Kalax.0041s0086, Kalax.0041s0087, Kalax.0041s0088, Kalax.0041s0090, Kalax.0041s0094, Kalax.0041s0097, Kalax.0041s0104, Kalax.0041s0112, Kalax.0041s0114, Kalax.0041s0117, Kalax.0041s0122, Kalax.0041s0123, Kalax.0041s0127, Kalax.0041s0131, Kalax.0041s0134,
Kalax.0041s0135, Kalax.0041s0140, Kalax.0041s0142, Kalax.0042s0011, Kalax.0042s0020, Kalax.0042s0031, Kalax.0042s0034, Kalax.0042s0037, Kalax.0042s0045, Kalax.0042s0046, Kalax.0042s0050, Kalax.0042s0052, Kalax.0042s0053, Kalax.0042s0054, Kalax.0042s0057, Kalax.0042s0069, Kalax.0042s0070, Kalax.0042s0073, Kalax.0042s0075, Kalax.0042s0077, Kalax.0042s0085, Kalax.0042s0086, Kalax.0042s0089, Kalax.0042s0090, Kalax.0042s0093,
Kalax.0042s0099, Kalax.0042s0102, Kalax.0042s0109, Kalax.0042s0110, Kalax.0042s0113, Kalax.0042s0114, Kalax.0042s0120, Kalax.0042s0123, Kalax.0042s0126, Kalax.0042s0130, Kalax.0042s0137, Kalax.0042s0139, Kalax.0042s0142, Kalax.0042s0144, Kalax.0042s0147, Kalax.0042s0156, Kalax.0042s0159, Kalax.0043s0003, Kalax.0043s0005, Kalax.0043s0008, Kalax.0043s0010, Kalax.0043s0011, Kalax.0043s0020, Kalax.0043s0021, Kalax.0043s0024,
Kalax.0043s0033, Kalax.0043s0040, Kalax.0043s0043, Kalax.0043s0051, Kalax.0043s0052, Kalax.0043s0053, Kalax.0043s0056, Kalax.0043s0068, Kalax.0043s0070, Kalax.0043s0076, Kalax.0043s0084, Kalax.0043s0087, Kalax.0043s0088, Kalax.0043s0092, Kalax.0043s0095, Kalax.0043s0098, Kalax.0043s0105, Kalax.0043s0107, Kalax.0043s0113, Kalax.0043s0117, Kalax.0043s0118, Kalax.0043s0120, Kalax.0043s0128, Kalax.0044s0008, Kalax.0044s0009,
Kalax.0044s0023, Kalax.0044s0027, Kalax.0044s0028, Kalax.0044s0029, Kalax.0044s0030, Kalax.0044s0035, Kalax.0044s0039, Kalax.0044s0040, Kalax.0044s0043, Kalax.0044s0044, Kalax.0044s0045, Kalax.0044s0048, Kalax.0044s0050, Kalax.0044s0051, Kalax.0044s0055, Kalax.0044s0057, Kalax.0044s0060, Kalax.0044s0064, Kalax.0044s0071, Kalax.0044s0073, Kalax.0044s0074, Kalax.0044s0076, Kalax.0044s0077, Kalax.0044s0084, Kalax.0044s0085,
Kalax.0044s0090, Kalax.0044s0093, Kalax.0044s0104, Kalax.0044s0105, Kalax.0044s0112, Kalax.0044s0121, Kalax.0044s0122, Kalax.0044s0123, Kalax.0044s0124, Kalax.0044s0127, Kalax.0044s0128, Kalax.0044s0135, Kalax.0044s0143, Kalax.0044s0145, Kalax.0044s0159, Kalax.0045s0008, Kalax.0045s0010, Kalax.0045s0015, Kalax.0045s0021, Kalax.0045s0023, Kalax.0045s0027, Kalax.0045s0028, Kalax.0045s0031, Kalax.0045s0032, Kalax.0045s0039,
Kalax.0045s0040, Kalax.0045s0050, Kalax.0045s0051, Kalax.0045s0054, Kalax.0045s0056, Kalax.0045s0057, Kalax.0045s0058, Kalax.0045s0059, Kalax.0045s0066, Kalax.0045s0069, Kalax.0045s0070, Kalax.0045s0071, Kalax.0045s0073, Kalax.0045s0076, Kalax.0045s0080, Kalax.0045s0084, Kalax.0045s0093, Kalax.0045s0096, Kalax.0045s0101, Kalax.0045s0106, Kalax.0045s0108, Kalax.0045s0110, Kalax.0045s0112, Kalax.0045s0123, Kalax.0045s0129,
Kalax.0045s0130, Kalax.0045s0131, Kalax.0045s0133, Kalax.0045s0137, Kalax.0045s0146, Kalax.0045s0147, Kalax.0045s0148, Kalax.0045s0149, Kalax.0045s0151, Kalax.0045s0153, Kalax.0045s0154, Kalax.0045s0155, Kalax.0046s0002, Kalax.0046s0003, Kalax.0046s0010, Kalax.0046s0011, Kalax.0046s0015, Kalax.0046s0017, Kalax.0046s0021, Kalax.0046s0023, Kalax.0046s0025, Kalax.0046s0027, Kalax.0046s0033, Kalax.0046s0034, Kalax.0046s0035,
Kalax.0046s0041, Kalax.0046s0045, Kalax.0046s0047, Kalax.0046s0049, Kalax.0046s0051, Kalax.0046s0054, Kalax.0046s0064, Kalax.0046s0068, Kalax.0046s0071, Kalax.0046s0079, Kalax.0046s0082, Kalax.0046s0090, Kalax.0046s0096, Kalax.0046s0099, Kalax.0046s0101, Kalax.0046s0102, Kalax.0046s0104, Kalax.0046s0108, Kalax.0047s0005, Kalax.0047s0007, Kalax.0047s0008, Kalax.0047s0012, Kalax.0047s0014, Kalax.0047s0022, Kalax.0047s0026,
Kalax.0047s0027, Kalax.0047s0028, Kalax.0047s0031, Kalax.0047s0038, Kalax.0047s0044, Kalax.0047s0051, Kalax.0047s0057, Kalax.0047s0060, Kalax.0047s0063, Kalax.0047s0066, Kalax.0047s0067, Kalax.0047s0069, Kalax.0047s0072, Kalax.0047s0077, Kalax.0047s0078, Kalax.0047s0084, Kalax.0047s0092, Kalax.0047s0095, Kalax.0047s0096, Kalax.0047s0098, Kalax.0047s0103, Kalax.0047s0104, Kalax.0047s0111, Kalax.0047s0114, Kalax.0047s0123,
Kalax.0048s0013, Kalax.0048s0015, Kalax.0048s0016, Kalax.0048s0018, Kalax.0048s0027, Kalax.0048s0028, Kalax.0048s0033, Kalax.0048s0035, Kalax.0048s0036, Kalax.0048s0042, Kalax.0048s0044, Kalax.0048s0045, Kalax.0048s0051, Kalax.0048s0054, Kalax.0048s0063, Kalax.0048s0071, Kalax.0048s0074, Kalax.0048s0075, Kalax.0048s0078, Kalax.0048s0084, Kalax.0048s0092, Kalax.0048s0093, Kalax.0048s0096, Kalax.0048s0097, Kalax.0048s0099,
Kalax.0048s0100, Kalax.0048s0102, Kalax.0048s0104, Kalax.0048s0109, Kalax.0048s0114, Kalax.0048s0130, Kalax.0049s0002, Kalax.0049s0008, Kalax.0049s0009, Kalax.0049s0015, Kalax.0049s0027, Kalax.0049s0028, Kalax.0049s0041, Kalax.0049s0042, Kalax.0049s0046, Kalax.0049s0060, Kalax.0049s0067, Kalax.0049s0068, Kalax.0049s0076, Kalax.0049s0081, Kalax.0049s0084, Kalax.0049s0085, Kalax.0049s0086, Kalax.0049s0087, Kalax.0049s0089,
Kalax.0049s0090, Kalax.0049s0091, Kalax.0049s0095, Kalax.0049s0096, Kalax.0049s0097, Kalax.0049s0098, Kalax.0049s0100, Kalax.0049s0101, Kalax.0049s0105, Kalax.0049s0112, Kalax.0049s0119, Kalax.0049s0128, Kalax.0049s0129, Kalax.0049s0131, Kalax.0049s0135, Kalax.0049s0136, Kalax.0049s0138, Kalax.0049s0139, Kalax.0049s0140, Kalax.0049s0147, Kalax.0049s0149, Kalax.0049s0150, Kalax.0049s0152, Kalax.0050s0001, Kalax.0050s0004,
Kalax.0050s0007, Kalax.0050s0021, Kalax.0050s0027, Kalax.0050s0028, Kalax.0050s0032, Kalax.0050s0046, Kalax.0050s0052, Kalax.0050s0057, Kalax.0050s0060, Kalax.0050s0061, Kalax.0050s0062, Kalax.0050s0067, Kalax.0050s0068, Kalax.0050s0072, Kalax.0050s0083, Kalax.0050s0093, Kalax.0050s0095, Kalax.0050s0098, Kalax.0050s0101, Kalax.0050s0102, Kalax.0050s0103, Kalax.0050s0106, Kalax.0050s0107, Kalax.0050s0108, Kalax.0050s0118,
Kalax.0050s0119, Kalax.0051s0009, Kalax.0051s0010, Kalax.0051s0011, Kalax.0051s0014, Kalax.0051s0016, Kalax.0051s0027, Kalax.0051s0028, Kalax.0051s0032, Kalax.0051s0037, Kalax.0051s0041, Kalax.0051s0042, Kalax.0051s0049, Kalax.0051s0051, Kalax.0051s0065, Kalax.0051s0067, Kalax.0051s0069, Kalax.0051s0071, Kalax.0051s0087, Kalax.0051s0093, Kalax.0051s0094, Kalax.0051s0095, Kalax.0051s0097, Kalax.0051s0101, Kalax.0051s0103,
Kalax.0051s0105, Kalax.0051s0106, Kalax.0051s0107, Kalax.0051s0108, Kalax.0051s0118, Kalax.0052s0007, Kalax.0052s0010, Kalax.0052s0015, Kalax.0052s0020, Kalax.0052s0024, Kalax.0052s0028, Kalax.0052s0029, Kalax.0052s0034, Kalax.0052s0043, Kalax.0052s0053, Kalax.0052s0054, Kalax.0052s0060, Kalax.0052s0062, Kalax.0052s0063, Kalax.0052s0069, Kalax.0052s0070, Kalax.0052s0079, Kalax.0052s0082, Kalax.0052s0086, Kalax.0052s0087,
Kalax.0052s0090, Kalax.0052s0097, Kalax.0052s0105, Kalax.0052s0111, Kalax.0052s0112, Kalax.0052s0113, Kalax.0052s0114, Kalax.0052s0115, Kalax.0052s0118, Kalax.0052s0125, Kalax.0052s0127, Kalax.0052s0130, Kalax.0052s0133, Kalax.0053s0005, Kalax.0053s0008, Kalax.0053s0017, Kalax.0053s0018, Kalax.0053s0021, Kalax.0053s0024, Kalax.0053s0031, Kalax.0053s0033, Kalax.0053s0057, Kalax.0053s0068, Kalax.0053s0069, Kalax.0053s0071,
Kalax.0053s0072, Kalax.0053s0077, Kalax.0053s0083, Kalax.0053s0091, Kalax.0053s0093, Kalax.0053s0100, Kalax.0053s0101, Kalax.0053s0103, Kalax.0053s0113, Kalax.0053s0116, Kalax.0053s0122, Kalax.0053s0127, Kalax.0053s0128, Kalax.0053s0138, Kalax.0053s0141, Kalax.0053s0145, Kalax.0053s0146, Kalax.0053s0147, Kalax.0054s0006, Kalax.0054s0007, Kalax.0054s0014, Kalax.0054s0017, Kalax.0054s0018, Kalax.0054s0019, Kalax.0054s0023,
Kalax.0054s0032, Kalax.0054s0037, Kalax.0054s0041, Kalax.0054s0045, Kalax.0054s0046, Kalax.0054s0053, Kalax.0054s0062, Kalax.0054s0063, Kalax.0054s0068, Kalax.0054s0069, Kalax.0054s0070, Kalax.0054s0077, Kalax.0054s0078, Kalax.0054s0080, Kalax.0054s0083, Kalax.0054s0084, Kalax.0054s0095, Kalax.0054s0098, Kalax.0054s0107, Kalax.0054s0109, Kalax.0054s0115, Kalax.0054s0121, Kalax.0054s0122, Kalax.0054s0129, Kalax.0054s0134,
Kalax.0055s0001, Kalax.0055s0006, Kalax.0055s0014, Kalax.0055s0018, Kalax.0055s0019, Kalax.0055s0022, Kalax.0055s0025, Kalax.0055s0026, Kalax.0055s0028, Kalax.0055s0034, Kalax.0055s0038, Kalax.0055s0044, Kalax.0055s0046, Kalax.0055s0050, Kalax.0055s0053, Kalax.0055s0055, Kalax.0055s0057, Kalax.0055s0059, Kalax.0055s0061, Kalax.0055s0064, Kalax.0055s0086, Kalax.0055s0088, Kalax.0055s0098, Kalax.0055s0105, Kalax.0055s0116,
Kalax.0055s0120, Kalax.0055s0121, Kalax.0055s0124, Kalax.0055s0126, Kalax.0055s0133, Kalax.0055s0135, Kalax.0055s0137, Kalax.0055s0138, Kalax.0055s0143, Kalax.0055s0144, Kalax.0056s0004, Kalax.0056s0010, Kalax.0056s0019, Kalax.0056s0029, Kalax.0056s0039, Kalax.0056s0044, Kalax.0056s0047, Kalax.0056s0051, Kalax.0056s0052, Kalax.0056s0054, Kalax.0056s0056, Kalax.0056s0064, Kalax.0056s0070, Kalax.0056s0072, Kalax.0056s0074,
Kalax.0056s0079, Kalax.0056s0084, Kalax.0056s0090, Kalax.0056s0094, Kalax.0056s0097, Kalax.0056s0098, Kalax.0056s0099, Kalax.0056s0100, Kalax.0056s0102, Kalax.0056s0103, Kalax.0056s0105, Kalax.0056s0106, Kalax.0056s0126, Kalax.0056s0129, Kalax.0056s0136, Kalax.0056s0160, Kalax.0057s0004, Kalax.0057s0007, Kalax.0057s0008, Kalax.0057s0010, Kalax.0057s0011, Kalax.0057s0026, Kalax.0057s0027, Kalax.0057s0031, Kalax.0057s0033,
Kalax.0057s0034, Kalax.0057s0036, Kalax.0057s0037, Kalax.0057s0039, Kalax.0057s0045, Kalax.0057s0046, Kalax.0057s0050, Kalax.0057s0051, Kalax.0057s0060, Kalax.0057s0067, Kalax.0057s0070, Kalax.0057s0074, Kalax.0057s0075, Kalax.0057s0084, Kalax.0057s0087, Kalax.0057s0091, Kalax.0057s0094, Kalax.0057s0096, Kalax.0057s0097, Kalax.0057s0100, Kalax.0057s0104, Kalax.0057s0124, Kalax.0057s0132, Kalax.0057s0139, Kalax.0057s0141,
Kalax.0057s0147, Kalax.0057s0148, Kalax.0057s0152, Kalax.0057s0159, Kalax.0058s0003, Kalax.0058s0004, Kalax.0058s0007, Kalax.0058s0011, Kalax.0058s0027, Kalax.0058s0028, Kalax.0058s0033, Kalax.0058s0036, Kalax.0058s0039, Kalax.0058s0040, Kalax.0058s0046, Kalax.0058s0047, Kalax.0058s0048, Kalax.0058s0053, Kalax.0058s0054, Kalax.0058s0061, Kalax.0058s0065, Kalax.0058s0072, Kalax.0058s0076, Kalax.0058s0081, Kalax.0058s0083,
Kalax.0058s0090, Kalax.0058s0096, Kalax.0058s0100, Kalax.0058s0106, Kalax.0058s0111, Kalax.0058s0112, Kalax.0058s0114, Kalax.0058s0115, Kalax.0058s0118, Kalax.0058s0119, Kalax.0058s0122, Kalax.0059s0003, Kalax.0059s0015, Kalax.0059s0016, Kalax.0059s0017, Kalax.0059s0018, Kalax.0059s0023, Kalax.0059s0027, Kalax.0059s0029, Kalax.0059s0043, Kalax.0059s0044, Kalax.0059s0050, Kalax.0059s0054, Kalax.0059s0055, Kalax.0059s0057,
Kalax.0059s0061, Kalax.0059s0069, Kalax.0059s0070, Kalax.0059s0074, Kalax.0059s0075, Kalax.0059s0080, Kalax.0060s0011, Kalax.0060s0018, Kalax.0060s0030, Kalax.0060s0037, Kalax.0060s0044, Kalax.0060s0060, Kalax.0060s0069, Kalax.0060s0070, Kalax.0060s0079, Kalax.0060s0080, Kalax.0060s0081, Kalax.0060s0090, Kalax.0060s0102, Kalax.0060s0110, Kalax.0060s0115, Kalax.0060s0116, Kalax.0060s0124, Kalax.0060s0132, Kalax.0060s0146,
Kalax.0061s0003, Kalax.0061s0004, Kalax.0061s0005, Kalax.0061s0009, Kalax.0061s0011, Kalax.0061s0019, Kalax.0061s0021, Kalax.0061s0022, Kalax.0061s0028, Kalax.0061s0032, Kalax.0061s0033, Kalax.0061s0036, Kalax.0061s0042, Kalax.0061s0046, Kalax.0061s0047, Kalax.0061s0051, Kalax.0061s0059, Kalax.0061s0061, Kalax.0061s0071, Kalax.0061s0072, Kalax.0061s0074, Kalax.0061s0078, Kalax.0061s0079, Kalax.0061s0084, Kalax.0061s0089,
Kalax.0061s0092, Kalax.0061s0096, Kalax.0061s0101, Kalax.0061s0109, Kalax.0061s0111, Kalax.0061s0118, Kalax.0061s0120, Kalax.0061s0128, Kalax.0061s0130, Kalax.0061s0136, Kalax.0061s0139, Kalax.0061s0140, Kalax.0061s0141, Kalax.0061s0143, Kalax.0061s0144, Kalax.0061s0147, Kalax.0061s0152, Kalax.0061s0153, Kalax.0061s0161, Kalax.0062s0008, Kalax.0062s0019, Kalax.0062s0021, Kalax.0062s0022, Kalax.0062s0025, Kalax.0062s0032,
Kalax.0062s0036, Kalax.0062s0037, Kalax.0062s0038, Kalax.0062s0042, Kalax.0062s0043, Kalax.0062s0048, Kalax.0062s0061, Kalax.0062s0069, Kalax.0062s0073, Kalax.0062s0083, Kalax.0062s0086, Kalax.0062s0092, Kalax.0062s0093, Kalax.0062s0096, Kalax.0062s0103, Kalax.0063s0001, Kalax.0063s0004, Kalax.0063s0011, Kalax.0063s0017, Kalax.0063s0019, Kalax.0063s0023, Kalax.0063s0024, Kalax.0063s0026, Kalax.0063s0027, Kalax.0063s0028,
Kalax.0063s0029, Kalax.0063s0032, Kalax.0063s0036, Kalax.0063s0037, Kalax.0063s0059, Kalax.0063s0063, Kalax.0063s0071, Kalax.0063s0072, Kalax.0063s0075, Kalax.0063s0076, Kalax.0063s0081, Kalax.0063s0086, Kalax.0063s0088, Kalax.0063s0095, Kalax.0063s0096, Kalax.0063s0098, Kalax.0063s0116, Kalax.0063s0124, Kalax.0063s0134, Kalax.0063s0137, Kalax.0063s0139, Kalax.0064s0002, Kalax.0064s0003, Kalax.0064s0007, Kalax.0064s0020,
Kalax.0064s0021, Kalax.0064s0023, Kalax.0064s0027, Kalax.0064s0035, Kalax.0064s0049, Kalax.0064s0050, Kalax.0064s0051, Kalax.0064s0054, Kalax.0064s0055, Kalax.0064s0056, Kalax.0064s0057, Kalax.0064s0060, Kalax.0064s0062, Kalax.0064s0066, Kalax.0064s0068, Kalax.0064s0071, Kalax.0064s0074, Kalax.0064s0078, Kalax.0064s0081, Kalax.0064s0084, Kalax.0064s0087, Kalax.0064s0088, Kalax.0064s0090, Kalax.0064s0091, Kalax.0064s0092,
Kalax.0064s0093, Kalax.0064s0096, Kalax.0064s0097, Kalax.0064s0099, Kalax.0064s0100, Kalax.0064s0102, Kalax.0064s0104, Kalax.0064s0106, Kalax.0064s0107, Kalax.0064s0110, Kalax.0064s0115, Kalax.0065s0001, Kalax.0065s0002, Kalax.0065s0016, Kalax.0065s0020, Kalax.0065s0029, Kalax.0065s0030, Kalax.0065s0048, Kalax.0065s0050, Kalax.0065s0052, Kalax.0065s0053, Kalax.0065s0056, Kalax.0065s0065, Kalax.0065s0066, Kalax.0065s0074,
Kalax.0065s0085, Kalax.0065s0087, Kalax.0065s0092, Kalax.0065s0094, Kalax.0065s0097, Kalax.0065s0100, Kalax.0065s0101, Kalax.0065s0102, Kalax.0065s0104, Kalax.0065s0106, Kalax.0065s0107, Kalax.0065s0111, Kalax.0065s0114, Kalax.0065s0116, Kalax.0066s0007, Kalax.0066s0010, Kalax.0066s0015, Kalax.0066s0018, Kalax.0066s0035, Kalax.0066s0036, Kalax.0066s0037, Kalax.0066s0042, Kalax.0066s0047, Kalax.0066s0051, Kalax.0066s0052,
Kalax.0066s0065, Kalax.0066s0068, Kalax.0066s0072, Kalax.0066s0078, Kalax.0066s0082, Kalax.0066s0083, Kalax.0066s0084, Kalax.0066s0098, Kalax.0067s0011, Kalax.0067s0020, Kalax.0067s0024, Kalax.0067s0027, Kalax.0067s0030, Kalax.0067s0032, Kalax.0067s0033, Kalax.0067s0043, Kalax.0067s0044, Kalax.0067s0050, Kalax.0067s0058, Kalax.0067s0063, Kalax.0067s0064, Kalax.0067s0065, Kalax.0067s0069, Kalax.0067s0072, Kalax.0067s0075,
Kalax.0067s0080, Kalax.0067s0087, Kalax.0067s0094, Kalax.0067s0097, Kalax.0067s0100, Kalax.0067s0106, Kalax.0067s0108, Kalax.0067s0109, Kalax.0067s0112, Kalax.0067s0119, Kalax.0067s0122, Kalax.0067s0124, Kalax.0067s0126, Kalax.0067s0127, Kalax.0068s0005, Kalax.0068s0007, Kalax.0068s0011, Kalax.0068s0020, Kalax.0068s0024, Kalax.0068s0032, Kalax.0068s0034, Kalax.0068s0039, Kalax.0068s0047, Kalax.0068s0050, Kalax.0068s0052,
Kalax.0068s0054, Kalax.0068s0055, Kalax.0068s0056, Kalax.0068s0062, Kalax.0068s0063, Kalax.0068s0068, Kalax.0068s0069, Kalax.0068s0076, Kalax.0068s0082, Kalax.0068s0083, Kalax.0068s0096, Kalax.0068s0098, Kalax.0068s0102, Kalax.0068s0104, Kalax.0068s0106, Kalax.0068s0111, Kalax.0069s0002, Kalax.0069s0005, Kalax.0069s0025, Kalax.0069s0029, Kalax.0069s0031, Kalax.0069s0038, Kalax.0069s0043, Kalax.0069s0045, Kalax.0069s0046,
Kalax.0069s0048, Kalax.0069s0054, Kalax.0069s0058, Kalax.0069s0060, Kalax.0069s0077, Kalax.0069s0079, Kalax.0069s0090, Kalax.0069s0092, Kalax.0069s0097, Kalax.0069s0098, Kalax.0069s0102, Kalax.0069s0104, Kalax.0069s0107, Kalax.0070s0008, Kalax.0070s0009, Kalax.0070s0011, Kalax.0070s0013, Kalax.0070s0014, Kalax.0070s0023, Kalax.0070s0028, Kalax.0070s0029, Kalax.0070s0032, Kalax.0070s0034, Kalax.0070s0045, Kalax.0070s0055,
Kalax.0070s0057, Kalax.0070s0069, Kalax.0070s0070, Kalax.0070s0071, Kalax.0070s0072, Kalax.0070s0073, Kalax.0070s0078, Kalax.0070s0088, Kalax.0071s0003, Kalax.0071s0004, Kalax.0071s0006, Kalax.0071s0007, Kalax.0071s0020, Kalax.0071s0027, Kalax.0071s0028, Kalax.0071s0035, Kalax.0071s0036, Kalax.0071s0037, Kalax.0071s0039, Kalax.0071s0048, Kalax.0071s0050, Kalax.0071s0055, Kalax.0071s0057, Kalax.0071s0058, Kalax.0071s0073,
Kalax.0071s0075, Kalax.0071s0076, Kalax.0072s0001, Kalax.0072s0004, Kalax.0072s0013, Kalax.0072s0021, Kalax.0072s0023, Kalax.0072s0027, Kalax.0072s0028, Kalax.0072s0031, Kalax.0072s0036, Kalax.0072s0037, Kalax.0072s0040, Kalax.0072s0051, Kalax.0072s0052, Kalax.0072s0054, Kalax.0072s0060, Kalax.0072s0068, Kalax.0072s0073, Kalax.0072s0074, Kalax.0072s0075, Kalax.0072s0077, Kalax.0072s0078, Kalax.0072s0081, Kalax.0072s0087,
Kalax.0072s0088, Kalax.0072s0091, Kalax.0072s0092, Kalax.0072s0094, Kalax.0072s0096, Kalax.0072s0098, Kalax.0072s0100, Kalax.0073s0001, Kalax.0073s0003, Kalax.0073s0004, Kalax.0073s0005, Kalax.0073s0006, Kalax.0073s0009, Kalax.0073s0010, Kalax.0073s0013, Kalax.0073s0014, Kalax.0073s0015, Kalax.0073s0018, Kalax.0073s0020, Kalax.0073s0024, Kalax.0073s0025, Kalax.0073s0026, Kalax.0073s0029, Kalax.0073s0033, Kalax.0073s0040,
Kalax.0073s0042, Kalax.0073s0046, Kalax.0073s0047, Kalax.0073s0049, Kalax.0073s0050, Kalax.0073s0055, Kalax.0073s0058, Kalax.0073s0061, Kalax.0073s0062, Kalax.0073s0067, Kalax.0073s0068, Kalax.0073s0069, Kalax.0073s0071, Kalax.0073s0074, Kalax.0073s0076, Kalax.0073s0087, Kalax.0073s0089, Kalax.0073s0090, Kalax.0073s0102, Kalax.0073s0103, Kalax.0074s0007, Kalax.0074s0010, Kalax.0074s0020, Kalax.0074s0023, Kalax.0074s0027,
Kalax.0074s0037, Kalax.0074s0043, Kalax.0074s0045, Kalax.0074s0046, Kalax.0074s0047, Kalax.0074s0063, Kalax.0074s0070, Kalax.0075s0004, Kalax.0075s0005, Kalax.0075s0006, Kalax.0075s0007, Kalax.0075s0009, Kalax.0075s0013, Kalax.0075s0024, Kalax.0075s0025, Kalax.0075s0039, Kalax.0075s0040, Kalax.0075s0042, Kalax.0075s0049, Kalax.0075s0050, Kalax.0075s0052, Kalax.0075s0053, Kalax.0075s0060, Kalax.0075s0062, Kalax.0075s0063,
Kalax.0075s0064, Kalax.0075s0072, Kalax.0076s0007, Kalax.0076s0013, Kalax.0076s0018, Kalax.0076s0025, Kalax.0076s0027, Kalax.0076s0028, Kalax.0076s0030, Kalax.0076s0033, Kalax.0076s0048, Kalax.0076s0058, Kalax.0076s0062, Kalax.0076s0065, Kalax.0076s0083, Kalax.0077s0014, Kalax.0077s0018, Kalax.0077s0025, Kalax.0077s0043, Kalax.0077s0044, Kalax.0077s0048, Kalax.0077s0056, Kalax.0077s0058, Kalax.0077s0059, Kalax.0077s0062,
Kalax.0077s0067, Kalax.0077s0068, Kalax.0077s0069, Kalax.0077s0076, Kalax.0077s0081, Kalax.0077s0084, Kalax.0078s0003, Kalax.0078s0011, Kalax.0078s0012, Kalax.0078s0013, Kalax.0078s0015, Kalax.0078s0017, Kalax.0078s0022, Kalax.0078s0023, Kalax.0078s0041, Kalax.0078s0045, Kalax.0078s0050, Kalax.0078s0051, Kalax.0078s0063, Kalax.0078s0064, Kalax.0078s0067, Kalax.0078s0079, Kalax.0078s0086, Kalax.0078s0087, Kalax.0078s0089,
Kalax.0079s0007, Kalax.0079s0009, Kalax.0079s0019, Kalax.0079s0025, Kalax.0079s0033, Kalax.0079s0037, Kalax.0079s0038, Kalax.0079s0039, Kalax.0079s0040, Kalax.0079s0043, Kalax.0079s0070, Kalax.0079s0073, Kalax.0080s0003, Kalax.0080s0009, Kalax.0080s0011, Kalax.0080s0014, Kalax.0080s0015, Kalax.0080s0016, Kalax.0080s0025, Kalax.0080s0027, Kalax.0080s0028, Kalax.0080s0034, Kalax.0080s0042, Kalax.0080s0045, Kalax.0080s0051,
Kalax.0080s0058, Kalax.0080s0059, Kalax.0080s0071, Kalax.0081s0002, Kalax.0081s0008, Kalax.0081s0011, Kalax.0081s0012, Kalax.0081s0014, Kalax.0081s0015, Kalax.0081s0016, Kalax.0081s0024, Kalax.0081s0025, Kalax.0081s0029, Kalax.0081s0031, Kalax.0081s0038, Kalax.0081s0047, Kalax.0081s0054, Kalax.0081s0068, Kalax.0081s0081, Kalax.0081s0082, Kalax.0081s0085, Kalax.0081s0090, Kalax.0081s0092, Kalax.0081s0093, Kalax.0081s0097,
Kalax.0081s0099, Kalax.0081s0104, Kalax.0081s0107, Kalax.0081s0109, Kalax.0082s0004, Kalax.0082s0010, Kalax.0082s0014, Kalax.0082s0020, Kalax.0082s0021, Kalax.0082s0022, Kalax.0082s0033, Kalax.0082s0036, Kalax.0082s0040, Kalax.0082s0042, Kalax.0082s0045, Kalax.0082s0048, Kalax.0082s0052, Kalax.0082s0053, Kalax.0082s0055, Kalax.0082s0059, Kalax.0082s0065, Kalax.0082s0067, Kalax.0082s0081, Kalax.0082s0088, Kalax.0082s0105,
Kalax.0082s0106, Kalax.0083s0005, Kalax.0083s0012, Kalax.0083s0016, Kalax.0083s0021, Kalax.0083s0024, Kalax.0083s0027, Kalax.0083s0028, Kalax.0083s0036, Kalax.0083s0040, Kalax.0083s0042, Kalax.0083s0048, Kalax.0083s0049, Kalax.0083s0058, Kalax.0084s0002, Kalax.0084s0005, Kalax.0084s0006, Kalax.0084s0007, Kalax.0084s0009, Kalax.0084s0032, Kalax.0084s0046, Kalax.0084s0048, Kalax.0084s0056, Kalax.0084s0057, Kalax.0084s0063,
Kalax.0084s0064, Kalax.0084s0075, Kalax.0084s0079, Kalax.0084s0090, Kalax.0084s0093, Kalax.0084s0094, Kalax.0084s0098, Kalax.0085s0002, Kalax.0085s0010, Kalax.0085s0012, Kalax.0085s0013, Kalax.0085s0016, Kalax.0085s0019, Kalax.0085s0020, Kalax.0085s0027, Kalax.0085s0029, Kalax.0085s0030, Kalax.0085s0036, Kalax.0085s0043, Kalax.0085s0052, Kalax.0085s0053, Kalax.0085s0054, Kalax.0085s0057, Kalax.0085s0065, Kalax.0085s0068,
Kalax.0085s0072, Kalax.0085s0079, Kalax.0085s0088, Kalax.0085s0090, Kalax.0085s0091, Kalax.0085s0092, Kalax.0085s0093, Kalax.0085s0095, Kalax.0085s0098, Kalax.0085s0100, Kalax.0085s0105, Kalax.0085s0108, Kalax.0085s0115, Kalax.0085s0118, Kalax.0085s0120, Kalax.0086s0006, Kalax.0086s0008, Kalax.0086s0017, Kalax.0086s0024, Kalax.0086s0030, Kalax.0086s0031, Kalax.0086s0033, Kalax.0086s0034, Kalax.0086s0038, Kalax.0086s0040,
Kalax.0086s0043, Kalax.0086s0055, Kalax.0086s0059, Kalax.0086s0065, Kalax.0086s0070, Kalax.0086s0078, Kalax.0086s0089, Kalax.0086s0091, Kalax.0086s0102, Kalax.0086s0104, Kalax.0087s0001, Kalax.0087s0009, Kalax.0087s0010, Kalax.0087s0011, Kalax.0087s0015, Kalax.0087s0016, Kalax.0087s0017, Kalax.0087s0019, Kalax.0087s0021, Kalax.0087s0022, Kalax.0087s0030, Kalax.0087s0032, Kalax.0087s0037, Kalax.0087s0038, Kalax.0087s0040,
Kalax.0087s0044, Kalax.0087s0045, Kalax.0087s0046, Kalax.0087s0047, Kalax.0087s0048, Kalax.0087s0061, Kalax.0087s0065, Kalax.0087s0077, Kalax.0087s0079, Kalax.0087s0083, Kalax.0087s0085, Kalax.0088s0005, Kalax.0088s0008, Kalax.0088s0011, Kalax.0088s0014, Kalax.0088s0022, Kalax.0088s0027, Kalax.0088s0036, Kalax.0088s0043, Kalax.0088s0044, Kalax.0088s0050, Kalax.0088s0051, Kalax.0088s0053, Kalax.0088s0054, Kalax.0088s0057,
Kalax.0088s0071, Kalax.0088s0077, Kalax.0088s0078, Kalax.0088s0084, Kalax.0088s0086, Kalax.0088s0087, Kalax.0088s0088, Kalax.0088s0095, Kalax.0088s0096, Kalax.0088s0097, Kalax.0088s0098, Kalax.0089s0004, Kalax.0089s0011, Kalax.0089s0012, Kalax.0089s0013, Kalax.0089s0015, Kalax.0089s0018, Kalax.0089s0019, Kalax.0089s0022, Kalax.0089s0023, Kalax.0089s0029, Kalax.0089s0030, Kalax.0089s0046, Kalax.0089s0049, Kalax.0089s0050,
Kalax.0089s0054, Kalax.0089s0056, Kalax.0089s0058, Kalax.0089s0059, Kalax.0089s0071, Kalax.0089s0073, Kalax.0089s0099, Kalax.0090s0003, Kalax.0090s0006, Kalax.0090s0007, Kalax.0090s0008, Kalax.0090s0013, Kalax.0090s0019, Kalax.0090s0024, Kalax.0090s0025, Kalax.0090s0029, Kalax.0090s0030, Kalax.0090s0035, Kalax.0090s0038, Kalax.0090s0046, Kalax.0090s0048, Kalax.0090s0049, Kalax.0090s0050, Kalax.0090s0051, Kalax.0090s0053

Regulon: Kalax.0025s0007 targets
